XMP biosynthesis via de novo pathway in Paenibacillus ginsengarvi

Class: Purine metabolism. Proteins placed by automatic annotation (unreviewed entries).

Sub-pathway: XMP from IMP
Step 1 of 1: IMP dehydrogenase (EC 1.1.1.205). Genes: guaB (D7M11_22230, A0A3B0BYS9)
  IMP + NAD(+) + H2O = XMP + NADH + H(+) [RHEA:11708]
